Pathway: Cationic antimicrobial peptide (CAMP) resistance - Mesorhizobium loti NZP2037
KEGG pathway mln01503
Organism: Mesorhizobium loti NZP2037 (Prokaryotes > Bacteria > Alphaproteobacteria > Mesorhizobium)
The steps and any description are KEGG's general ones. This genome's genes are matched to them by orthology.
Class: Human Diseases > Drug resistance: antimicrobial

Cationic antimicrobial peptides (CAMPs) play an important role in host defense against microbial infection and are key components of the innate immune response. These are found among all classes of life ranging from prokaryotes to humans. In addition to the natural peptides, thousands of synthetic variants have been produced. CAMPs weaken the integrity of the bacterial inner and outer membranes and subsequently kill bacterial cells. On the other hand, bacteria have developed a number of mechanisms against CAMPs. These resistance mechanisms include decreased affinity to CAMPs by substitution of anionic cell surface constituents with cationic molecules; biosynthesis and crosslinking of cell envelope components; external trapping mechanisms that bind or neutralize the CAMPs by direct secretion of proteins, or the release of CAMPs binding molecules from the host cell surface; membrane efflux pumps; and production of peptidases.

## Interactions and regulation (reference wiring, genes placed by orthology)
A9174_07370 [acrA] group (A9174_07370 [acrA], A9174_09535 [acrA], A9174_16145 [acrA], A9174_28960 [acrA]) binds A9174_07365 [acrB] group (A9174_07365 [acrB], A9174_09530 [acrB], A9174_16140 [acrB], A9174_28955 [acrB]).
The complex of A9174_07370 [acrA] group + A9174_07365 [acrB] group binds A9174_20725 [tolC].
A9174_22460 [lpxA] activates KDO2-lipid A.

## Genes
A9174_23950: N-acetylmuramoyl-L-alanine amidase [K01448; EC 3.5.1.28]
A9174_01020: hypothetical protein [K19236]
A9174_02260: hypothetical protein [K19236]
A9174_14395: hypothetical protein [K19236]
A9174_22570: hypothetical protein [K19236]
A9174_27870: hypothetical protein [K19236]
A9174_02275: serine protease [K04771; EC 3.4.21.107]
A9174_18855: serine protease [K04771; EC 3.4.21.107]
A9174_19705: serine protease [K04771; EC 3.4.21.107]
A9174_27625: serine protease [K04771; EC 3.4.21.107]
A9174_35545: protease Do [K04771; EC 3.4.21.107]
A9174_07370: efflux transporter periplasmic adaptor subunit [K03585]
A9174_09535: efflux transporter periplasmic adaptor subunit [K03585]
A9174_16145: efflux transporter periplasmic adaptor subunit [K03585]
A9174_28960: efflux transporter periplasmic adaptor subunit [K03585]
A9174_07365: acriflavine resistance protein B [K18138]
A9174_09530: multidrug transporter AcrB [K18138]
A9174_16140: multidrug transporter AcrB [K18138]
A9174_28955: RND transporter [K18138]
A9174_20725: transporter [K12340]
A9174_22460: acyl-[acyl-carrier-protein]--UDP-N-acetylglucosamine O-acyltransferase [K00677; EC 2.3.1.129]
A9174_19715: hypothetical protein [K14205; EC 2.3.2.3]
